Terpenoid backbone biosynthesis - Marinobacter salinisoli
KEGG pathway msan00900
Organism: Marinobacter salinisoli (Prokaryotes > Bacteria > other Gammaproteobacteria > Marinobacter)
Derived from the reference map by orthology, which does not show that the pathway is active here.
Class: Metabolism > Metabolism of terpenoids and polyketides

[C5 isoprenoid biosynthesis, non-mevalonate pathway (module M00096, partly present)]
Step 1: D-Glyceraldehyde 3-phosphate + Pyruvate <=> 1-Deoxy-D-xylulose 5-phosphate. Pyruvate + D-Glyceraldehyde 3-phosphate <=> 1-Deoxy-D-xylulose 5-phosphate + CO2 (R05636, EC 2.2.1.7). Catalysed by 1-deoxy-D-xylulose-5-phosphate synthase: dxs (LPB19_07310).
Step 2: 1-Deoxy-D-xylulose 5-phosphate => 2-C-Methyl-D-erythritol 4-phosphate. 2-C-Methyl-D-erythritol 4-phosphate + NADP+ <=> 1-Deoxy-D-xylulose 5-phosphate + NADPH + H+ (R05688, EC 1.1.1.267). Catalysed by 1-deoxy-D-xylulose-5-phosphate reductoisomerase: LPB19_09405.
Step 3: 2-C-Methyl-D-erythritol 4-phosphate => 4-(Cytidine 5'-diphospho)-2-C-methyl-D-erythritol. 2-C-Methyl-D-erythritol 4-phosphate + CTP <=> 4-(Cytidine 5'-diphospho)-2-C-methyl-D-erythritol + Diphosphate (R05633, EC 2.7.7.60). Catalysed by 2-C-methyl-D-erythritol 4-phosphate cytidylyltransferase: ispD (LPB19_13790).
Step 4: 4-(Cytidine 5'-diphospho)-2-C-methyl-D-erythritol => 2-Phospho-4-(cytidine 5'-diphospho)-2-C-methyl-D-erythritol. 4-(Cytidine 5'-diphospho)-2-C-methyl-D-erythritol + ATP <=> 2-Phospho-4-(cytidine 5'-diphospho)-2-C-methyl-D-erythritol + ADP (R05634, EC 2.7.1.148). Catalysed by 4-diphosphocytidyl-2-C-methyl-D-erythritol kinase: ispE (LPB19_07675).
Step 5: 2-Phospho-4-(cytidine 5'-diphospho)-2-C-methyl-D-erythritol => 2-C-Methyl-D-erythritol 2,4-cyclodiphosphate. 2-Phospho-4-(cytidine 5'-diphospho)-2-C-methyl-D-erythritol <=> 2-C-Methyl-D-erythritol 2,4-cyclodiphosphate + CMP (R05637, EC 4.6.1.12). Catalysed by 2-C-methyl-D-erythritol 2,4-cyclodiphosphate synthase: ispF (LPB19_13785).
Step 6: 2-C-Methyl-D-erythritol 2,4-cyclodiphosphate => 1-Hydroxy-2-methyl-2-butenyl 4-diphosphate. 2-C-Methyl-D-erythritol 2,4-cyclodiphosphate + 2 Reduced ferredoxin <=> 1-Hydroxy-2-methyl-2-butenyl 4-diphosphate + H2O + 2 Oxidized ferredoxin (R08689, EC 1.17.7.1). Catalysed by (E)-4-hydroxy-3-methylbut-2-enyl-diphosphate synthase: ispG (LPB19_12915). Alternatively: 1-Hydroxy-2-methyl-2-butenyl 4-diphosphate + H2O + Oxidized flavodoxin <=> 2-C-Methyl-D-erythritol 2,4-cyclodiphosphate + Reduced flavodoxin (R10859, EC 1.17.7.3). Catalysed by (E)-4-hydroxy-3-methylbut-2-enyl-diphosphate synthase: ispG.
Step 7: 1-Hydroxy-2-methyl-2-butenyl 4-diphosphate => Isopentenyl diphosphate. 1-Hydroxy-2-methyl-2-butenyl 4-diphosphate + 2 Reduced ferredoxin + 2 H+ <=> Isopentenyl diphosphate + 2 Oxidized ferredoxin + H2O (R05884, EC 1.17.7.4). Catalysed by 4-hydroxy-3-methylbut-2-en-1-yl diphosphate reductase: ispH (LPB19_06970).
Step 8: Isopentenyl diphosphate <=> Dimethylallyl diphosphate. Reaction R01123. No gene is listed for this step.

[C10-C20 isoprenoid biosynthesis, bacteria (module M00364, partly present)]
Step 1: Dimethylallyl diphosphate + Isopentenyl diphosphate => Geranyl diphosphate. Dimethylallyl diphosphate + Isopentenyl diphosphate <=> Diphosphate + Geranyl diphosphate (R01658, EC 2.5.1.1). Catalysed by geranylgeranyl diphosphate synthase, type II: ispA (LPB19_07315).
Step 2: Geranyl diphosphate + Isopentenyl diphosphate => trans,trans-Farnesyl diphosphate. Geranyl diphosphate + Isopentenyl diphosphate <=> Diphosphate + trans,trans-Farnesyl diphosphate (R02003, EC 2.5.1.10). Catalysed by geranylgeranyl diphosphate synthase, type II: ispA.
Step 3: trans,trans-Farnesyl diphosphate + Isopentenyl diphosphate => Geranylgeranyl diphosphate. trans,trans-Farnesyl diphosphate + Isopentenyl diphosphate <=> Diphosphate + Geranylgeranyl diphosphate (R02061, EC 2.5.1.29). Catalysed by geranylgeranyl diphosphate synthase, type II: ispA.

[Further reactions]
Acetyl-CoA <=> Acetoacetyl-CoA. 2 Acetyl-CoA <=> CoA + Acetoacetyl-CoA (R00238, EC 2.3.1.9). Catalysed by acetyl-CoA C-acetyltransferase: LPB19_08815, LPB19_14015, LPB19_14790, LPB19_15240, LPB19_00520.
trans-Anhydromevalonate 5-phosphate => Isopentenyl phosphate. trans-Anhydromevalonate 5-phosphate <=> Isopentenyl phosphate + CO2 (R12895, EC 4.1.1.126). Catalysed by flavin prenyltransferase: LPB19_07505.
1-Hydroxy-2-methyl-2-butenyl 4-diphosphate => Dimethylallyl diphosphate. Dimethylallyl diphosphate + 2 Oxidized ferredoxin + H2O <=> 1-Hydroxy-2-methyl-2-butenyl 4-diphosphate + 2 Reduced ferredoxin + 2 H+ (R08210, EC 1.17.7.4). Catalysed by 4-hydroxy-3-methylbut-2-en-1-yl diphosphate reductase: ispH.
trans,trans-Farnesyl diphosphate => di-trans,poly-cis-Undecaprenyl diphosphate. trans,trans-Farnesyl diphosphate + 8 Isopentenyl diphosphate <=> di-trans,poly-cis-Undecaprenyl diphosphate + 8 Diphosphate (R06447, EC 2.5.1.31). Catalysed by undecaprenyl diphosphate synthase: uppS (LPB19_09395).
trans,trans-Farnesyl diphosphate => all-trans-Octaprenyl diphosphate. trans,trans-Farnesyl diphosphate + 5 Isopentenyl diphosphate <=> all-trans-Octaprenyl diphosphate + 5 Diphosphate (R09248, EC 2.5.1.90). Catalysed by octaprenyl-diphosphate synthase: LPB19_06910.
